Pantothenate/CoA biosynthesis in Verminephrobacter eiseniae EF01-2

Genome GCF_000015565.1 (Betaproteobacteria); 8 of 13 orthologous groups present.

- PanB, Ketopantoate hydroxymethyltransferase (COG0413; EC 2.1.2.11): VEIS_RS00145 (WP_011807840.1, 310 aa)
  (6R)-5,10-methylene-5,6,7,8-tetrahydrofolate + 3-methyl-2-oxobutanoate + H2O = 2-dehydropantoate + (6S)-5,6,7,8-tetrahydrofolate
- PanE, Ketopantoate reductase (COG1893; EC 1.1.1.169): VEIS_RS07410 (WP_011809288.1, 358 aa), VEIS_RS17235 (WP_011811266.1, 343 aa), VEIS_RS22545 (WP_011812335.1, 306 aa)
  (R)-pantoate + NADP(+) = 2-dehydropantoate + NADPH + H(+)
- GadA, Aspartate 1-decarboxylase (COG0076; EC 4.1.1.11): VEIS_RS21915 (WP_011812212.1, 125 aa)
  L-aspartate + H(+) = beta-alanine + CO2
- PanC, Pantothenate synthetase (pantoate--beta-alanine ligase, AMP-forming) (COG0414; EC 6.3.2.1): VEIS_RS00150 (WP_011807841.1, 280 aa)
  (R)-pantoate + beta-alanine + ATP = (R)-pantothenate + AMP + diphosphate + H(+)
- CoaA, Pantothenate kinase (COG1072; EC 2.7.1.33): VEIS_RS15900 (WP_011810992.1, 212 aa)
  (R)-pantothenate + ATP = (R)-4'-phosphopantothenate + ADP + H(+)
- CoaBC, Phosphopantothenoylcysteine synthetase (COG0452; EC 4.1.1.36;EC 6.3.2.5): VEIS_RS12915 (WP_011810396.1, 407 aa)
  N-[(R)-4-phosphopantothenoyl]-L-cysteine + H(+) = (R)-4'-phosphopantetheine + CO2; (R)-4'-phosphopantothenate + L-cysteine + CTP = N-[(R)-4-phosphopantothenoyl]-L-cysteine + CMP + diphosphate + H(+)
- CoaD, Phosphopantetheine adenylyltransferase (COG0669; EC 2.7.7.3): VEIS_RS23080 (WP_011812436.1, 167 aa)
  (R)-4'-phosphopantetheine + ATP + H(+) = 3'-dephospho-CoA + diphosphate
- CoaE, Dephospho-CoA kinase (COG0237; EC 2.7.1.24): VEIS_RS18980 (WP_011811616.1, 210 aa)
  3'-dephospho-CoA + ATP = ADP + CoA + H(+)
Not found in this genome: PanD (COG0853), aPPS (COG1701), PanK (COG5146), PoK (COG1829), CAB4 (COG1019)
